Gluconeogenesis in Marihabitans asiaticum

Class: Carbohydrate biosynthesis. Proteins placed by automatic annotation (unreviewed entries).

Member: phosphoenolpyruvate carboxykinase (GTP) (EC 4.1.1.32). Genes: pckG (FB557_1379, A0A560WE17)
  oxaloacetate + GTP = phosphoenolpyruvate + GDP + CO2 [RHEA:10388]
Member: fructose-bisphosphatase (EC 3.1.3.11). Genes: FB557_0825 (A0A560WI70)
  beta-D-fructose 1,6-bisphosphate + H2O = beta-D-fructose 6-phosphate + phosphate [RHEA:11064]
Member: triose-phosphate isomerase (EC 5.3.1.1). Genes: tpiA (FB557_2192, A0A560WAU3)
  D-glyceraldehyde 3-phosphate = dihydroxyacetone phosphate [RHEA:18585]
